RNA biosynthesis > organelle machinery > RNA polymerase activities > plastid-encoded RNA polymerase (PEP) complex
Dioscorea dumetorum, MapMan bin assignment (PLAZA 5.0)

Identifier: 15.6.1.2
Parent bin: RNA biosynthesis > organelle machinery > RNA polymerase activities
Child terms with annotated genes: RNA biosynthesis > organelle machinery > RNA polymerase activities > plastid-encoded RNA polymerase (PEP) complex > core components (10); RNA biosynthesis > organelle machinery > RNA polymerase activities > plastid-encoded RNA polymerase (PEP) complex > essential co-factor components (24); RNA biosynthesis > organelle machinery > RNA polymerase activities > plastid-encoded RNA polymerase (PEP) complex > regulatory co-factor components (16)

RNA biosynthesis > organelle machinery > RNA polymerase activities > plastid-encoded RNA polymerase (PEP) complex > core components (10):
DDU643G0061, DDU747G0013, DDU643G0033, DDU643G0142, DDU197G0006, DDU581G0009, DDU125G0024, DDU747G0011, DDU125G0041, DDU643G0102

RNA biosynthesis > organelle machinery > RNA polymerase activities > plastid-encoded RNA polymerase (PEP) complex > essential co-factor components (24):
- DDU309G0004
- DDU646G0003
- DDU411G0010
- DDU689G0410
- DDU612G0072
- DDU584G0012
- DDU869G0022
- DDU695G0012
- DDU886G0004
- DDU272G0404
- DDU256G0721
- DDU879G0103
- DDU407G0414
- DDU407G0026
- DDU556G0959
- DDU914G0232
- DDU550G0470
- DDU463G0002
- DDU436G0023
- DDU148G0003
- DDU314G0268
- DDU049G0095
- DDU693G0660
- DDU413G0011

RNA biosynthesis > organelle machinery > RNA polymerase activities > plastid-encoded RNA polymerase (PEP) complex > regulatory co-factor components (16):
- DDU171G0026
- DDU758G0014
- DDU602G0016
- DDU469G0034
- DDU767G0010
- DDU613G0192
- DDU571G0005
- DDU251G0001
- DDU333G0005
- DDU556G0503
- DDU506G0336
- DDU407G0679
- DDU613G0595
- DDU250G0016
- DDU506G0264
- DDU612G0045
